A KEGG organism pathway
Organism: Streptacidiphilus sp. P02-A3a (Prokaryotes > Bacteria > Actinomycetota > Streptacidiphilus)
The steps and any description are KEGG's general ones. This genome's genes are matched to them by orthology.

Reactions:
  L-Tyrosine <=> 3-(4-Hydroxyphenyl)pyruvate. L-Tyrosine + 2-Oxoglutarate <=> 3-(4-Hydroxyphenyl)pyruvate + L-Glutamate (R00734, EC 2.6.1.1, 2.6.1.9). Catalysed by aspartate aminotransferase: GXP74_35450; histidinol-phosphate aminotransferase: hisC (GXP74_00395), GXP74_10440, GXP74_30845.
  Decarbamoylnovobiocin => Novobiocin. Decarbamoylnovobiocin + Carbamoyl phosphate <=> Novobiocin + Orthophosphate (R06772, EC 2.1.3.12). Catalysed by decarbamoylnovobiocin carbamoyltransferase: GXP74_22395.
  Prephenate => 3-(4-Hydroxyphenyl)pyruvate. Prephenate + NAD+ <=> 3-(4-Hydroxyphenyl)pyruvate + CO2 + NADH + H+ (R01728, EC 1.3.1.12). Catalysed by prephenate dehydrogenase: GXP74_26080, GXP74_30130.

The pathway described above: Novobiocin biosynthesis - Streptacidiphilus sp. P02-A3a
KEGG pathway strh00401
Class: Metabolism > Biosynthesis of other secondary metabolites
